# Gpr31
Organism: Mus musculus (translated from human by orthology)
Identifier: F8VQN3
Protein name: 12-(S)-hydroxy-5,8,10,14-eicosatetraenoic acid receptor

Regulation collected from pathway and interaction resources:
1. Foxp3 (Forkhead box protein P3) regulates transcription of Gpr31 [HTRIdb; PMID 20554955]